Organic anion transport by SLC22 transporters

Organism: Xenopus tropicalis
Source: Reactome R-XTR-561048; GO: transmembrane transport (GO:0055085)

Inferred computationally, by protein orthology, from the curated human pathway; names of forms and residue numbers follow that pathway's proteins.

Part of: SLC-mediated transport of organic anions

PMID: 12883891, 17245646, 18695391

Steps (the source gives no order):

Reaction 1: OAT1,2,3 transport organic anions with antiport of dicarboxylic acids
Inputs: OAT1,2,3 substrates [extracellular region] + 2OG [cytosol]
Outputs: 2OG [extracellular region] + OAT1,2,3 substrates [cytosol]
Catalysed by: OAT1,2,3 [plasma membrane], transmembrane transporter activity
Where:
  OAT1,2,3 substrates = any of CIM, pAHP, ACV, urate, cGMP
  CIM = cimetidine [Guide to Pharmacology:1231]
  pAHP = p-aminohippurate
  ACV = acyclovir
  urate = 7,9-dihydro-1H-purine-2,6,8(3H)-trione
  cGMP = 3',5'-cyclic GMP(1-)
  2OG = 2-oxoglutarate(2-)
  OAT1,2,3 = any of Homologues of SLC22A6, Homologues of SLC22A8
  Homologues of SLC22A6 = any of slc22a20(1-563), slc22a8(1-563), LOC100490946(1-563), SLC22A6
  Homologues of SLC22A8 = any of slc22a20(1-542), SLC22A8, LOC100490946(1-542), slc22a6(1-542)
PMID: 14586168, 9950961, 9762842, 9887087, 10049739, 12472777, 11327718, 15901346, 26377792

Reaction 2: SLC22A12 exchanges extracellular urate for cytosolic LACT
Inputs: LACT [cytosol] + urate [extracellular region]
Outputs: LACT [extracellular region] + urate [cytosol]
Catalysed by: Homologues of SLC22A12 [plasma membrane], urate transmembrane transporter activity
Where:
  LACT = (S)-lactate
  Homologues of SLC22A12 = any of slc22a20(1-553), slc22a8(1-553), LOC100490946(1-553), slc22a6(1-553)
PMID: 12024214, 15634722
Follows, from another pathway: acetate(out) + 2 Na(+)(out) = acetate(in) + 2 Na(+)(in) (in Nicotinate metabolism); MCTs mediate proton-coupled transport of monocarboxylates and ketone bodies (in Aspirin ADME); SLC5A12 cotransports Na+ with LACT, PYR, NCA from extracellular region to cytosol (in Organic anion transport by SLC5/17/25 transporters); lactate + H+ [extracellular] <=> lactate + H+ [cytosol] (in Proton-coupled monocarboxylate transport)
Leads on, in another pathway, to: lactate + H+ [extracellular] <=> lactate + H+ [cytosol] (in Proton-coupled monocarboxylate transport); SLC5A12 cotransports Na+ with LACT, PYR, NCA from extracellular region to cytosol (in Organic anion transport by SLC5/17/25 transporters); acetate(out) + 2 Na(+)(out) = acetate(in) + 2 Na(+)(in) (in Nicotinate metabolism); MCTs mediate proton-coupled transport of monocarboxylates and ketone bodies (in Aspirin ADME)

Reaction 3: OAT2 and OAT4 mediate transport of sulphate conjugates
Inputs: 2OG [cytosol] + OAT2/4 sulfate conjugate substrates [extracellular region]
Outputs: OAT2/4 sulfate conjugate substrates [cytosol] + 2OG [extracellular region]
Catalysed by: Homologues of SLC22A11 [plasma membrane], secondary active transmembrane transporter activity
Where:
  OAT2/4 sulfate conjugate substrates = any of DHEA-SO4, E1S
  DHEA-SO4 = dehydroepiandrosterone sulfate(1-)
  E1S = estrone 3-sulfate(1-)
  Homologues of SLC22A11 = any of slc22a20(1-550), slc22a8(1-550), LOC100490946(1-550), slc22a6(1-550)
PMID: 15037815, 11327718, 10660625, 15901346

Genes (4): LOC100490946, slc22a20, slc22a6, slc22a8